AGORA2 Fusobacterium nucleatum subsp vincentii 3 1 36A2: genome-scale metabolic model of Fusobacterium nucleatum subsp vincentii 3 1 36A2 (version 2.01)
AGORA2 reconstructs the metabolism of human-associated microbes: drafts from KBase/ModelSEED refined with the DEMETER pipeline (Heinken et al. 2023, PMID 36658342).

The model has 1248 reactions, 1150 metabolites and 519 genes. Metabolites by compartment: cytosol 878, extracellular space 136, periplasm 136.

Subsystems (reactions, genes):
- Transport, periplasmatic: 282, 0
- Exchange/demand reaction: 160, 108
- Glycerophospholipid metabolism: 122, 17
- Fatty acid synthesis: 120, 9
- Nucleotide interconversion: 41, 19
- Vitamin B12 metabolism: 30, 31
- Lipopolysaccharide biosynthesis: 30, 18
- Cell wall biosynthesis: 30, 19
- Folate metabolism: 28, 19
- Glycolysis/gluconeogenesis: 23, 25
- Butanoate metabolism: 21, 6
- Peptide metabolism: 18, 3
- Biotin metabolism: 17, 6
- Pyruvate metabolism: 17, 20
- Lysine metabolism: 15, 6
- Ubiquinone and other terpenoid-quinone biosynthesis: 14, 4
- Terpenoid backbone biosynthesis: 14, 9
- Citric acid cycle: 13, 10
- NAD metabolism: 13, 11
- Aminosugar metabolism: 12, 12
- Methionine and cysteine metabolism: 12, 12
- Glycine, serine, alanine, and threonine metabolism: 12, 8
- Pentose phosphate pathway: 11, 8
- Valine, leucine, and isoleucine metabolism: 11, 8
- Purine synthesis: 11, 9
- Thiamine metabolism: 10, 17
- Vitamin B2 metabolism: 10, 7
- Phenylalanine metabolism: 10, 11
- Fatty acid oxidation: 9, 5
- CoA synthesis: 9, 7
- Arginine and proline metabolism: 8, 12
- Pyrimidine synthesis: 8, 15
- Purine catabolism: 7, 3
- Glutamate metabolism: 7, 8
- Alanine and aspartate metabolism: 7, 9
- Starch and sucrose metabolism: 6, 3
- Reactions with no subsystem: 5, 1
- Glyoxylate and dicarboxylate metabolism: 5, 0
- Glutathione metabolism: 4, 5
- Propanoate metabolism: 4, 4
- Tryptophan metabolism: 4, 3
- Nucleotide salvage pathway: 4, 5
- Urea cycle: 4, 1
- Pyrimidine catabolism: 4, 5
- Vitamin B6 metabolism: 4, 5
- Histidine metabolism: 4, 4
- Heme synthesis: 4, 4
- Galactose metabolism: 4, 5
- Pentose and glucuronate interconversions: 3, 3
- Drug metabolism: 3, 1
- Cholesterol metabolism: 3, 3
- Tyrosine metabolism: 2, 4
- Inositol phosphate metabolism: 2, 1
- Transport, extracellular: 2, 0
- Nucleotide sugar metabolism: 2, 1
- tRNA Charging: 2, 2
- Unassigned: 2, 1
- Tetrahydrobiopterin metabolism: 1, 1
- Miscellaneous: 1, 0
- Naphthalene degradation: 1, 1
- Oxidative phosphorylation: 1, 1
- Biosynthesis of siderophore group nonribosomal peptides: 1, 1
- ROS detoxification: 1, 1
- Zeatin biosynthesis: 1, 1
- Others: 1, 2
- Sulfur metabolism: 1, 1

Biomass reaction biomass345: 0.0030965 10-Formyltetrahydrofolate + 0.0030965 2-Demethylmenaquinone 8 + 0.0030965 5-Methyltetrahydrofolate + 0.0030965 acyl carrier protein + 0.025011 Peptidoglycan polymer (n subunits) + 0.0030965 Adenosylcobalamin + 0.42793 L-alanine + 0.0030965 S-Adenosyl-L-methionine + 0.2467 L-arginine + 0.20083 L-asparagine + 0.20083 L-aspartate + 40.1102 ATP + 0.0030965 calcium(2+) + 0.0030965 Chloride + 0.010648 cardiolipin (tetraoctadecanoyl, n-C18:0) + 0.010648 cardiolipin (14-methyl-hexadecanoyl, anteiso-C17) + 0.010648 cardiolipin (15-methyl-hexadecanoyl, iso-C17) + 0.0030965 Coenzyme A + 0.0030965 Co2+ + 0.025011 core oligosaccharide lipid A + 0.084104 CTP + 0.0030965 Cu2+ + 0.076146 L-cysteine + 0.016021 dATP + 0.016021 dCTP + 0.016021 dGTP + DNA replication + 0.02504 dTDP-L-rhamnose + 0.016021 dTTP + 0.0030965 Flavin adenine dinucleotide oxidized + 0.0030965 Fe2+ + 0.0030965 Fe3+ + 0.21909 L-glutamine + 0.21909 L-glutamate + 0.50987 Glycine + 0.0030965 Reduced glutathione + 0.13541 GTP + 35.5403 Water + 0.079264 L-histidine + 0.2418 L-isoleucine + 0.0030965 potassium + 0.02504 KDO(2)-lipid IV(A) with laurate + 0.37539 L-leucine + 0.28544 L-lysine + 0.1278 L-methionine + 0.0030965 magnesium + 0.0030965 Mn2+ + 0.0030965 Menaquinone 8 + 0.0030965 Nicotinamide adenine dinucleotide + 0.0030965 Nicotinamide adenine dinucleotide phosphate + 0.010648 phosphatidylethanolamine (dioctadecanoyl, n-C18:0) + 0.010648 Phosphatidylethanolamine (14-methyl-hexadecanoyl, anteiso-C17) + 0.010648 Phosphatidylethanolamine (15-methyl-hexadecanoyl, iso-C17) + 0.010648 Phosphatidylglycerol (dioctadecanoyl, n-C18:0) + 0.010648 Phosphatidylglycerol (14-methyl-hexadecanoyl, anteiso-C17) + 0.010648 Phosphatidylglycerol (15-methyl-hexadecanoyl, iso-C17) + 0.15452 L-phenylalanine + 0.0030965 Protoheme + 0.18435 L-proline + Protein biosynthesis + 0.0030965 Putrescine + 0.0030965 Pyridoxal 5-phosphate + 0.0030965 Ubiquinone-8 + 0.0030965 Riboflavin + RNA transcription + 0.17946 L-serine + 0.0030965 Siroheme + 0.0030965 sulfate + 0.0030965 Spermidine + 0.0030965 5,6,7,8-Tetrahydrofolate + 0.0030965 Thiamine diphosphate + 0.21107 L-threonine + 0.047202 L-tryptophan + 0.12068 L-tyrosine + 0.025011 Undecaprenyl diphosphate + 0.090832 UTP + 0.35223 L-valine + 0.0030965 Zinc => 0.025011 Peptidoglycan polymer (n-1 subunits) + 40 ADP + 0.0030965 apoprotein + Produced biomass + 0.0030965 Cobinamide + 0.0030965 5,6-Dimethylbenzimidazole + 40 proton + 39.9969 hydrogenphosphate + 0.4846 Diphosphate